Organism: Calamus simplicifolius
Source: MapMan bin assignment (PLAZA 5.0)

Genes assigned to this bin (1):
- CALSI_Maker00004505

MapMan bin: RNA biosynthesis > RNA polymerase II-dependent transcription > transcription co-activation > TFIId complex > component TAF2
Identifier: 15.3.4.2.3
Parent bin: RNA biosynthesis > RNA polymerase II-dependent transcription > transcription co-activation > TFIId complex
